Organism: Vibrio cincinnatiensis DSM 19608. Proteins placed by automatic annotation (unreviewed entries).

Sub-pathway: D-xylulose 5-phosphate from L-arabinose (bacterial route)
Step 1 of 3: L-arabinose isomerase (EC 5.3.1.4). Genes: araA (SAMN02745782_02448, A0A1T4R5N9)
  beta-L-arabinopyranose = L-ribulose [RHEA:14821]
Step 2 of 3: ribulokinase (EC 2.7.1.16). Genes: araB (SAMN02745782_02450, A0A1T4R6S7)
  L-ribulose + ATP = L-ribulose 5-phosphate + ADP + H(+) [RHEA:22072]
  D-ribulose + ATP = D-ribulose 5-phosphate + ADP + H(+) [RHEA:17601]

Pathway: L-arabinose degradation via L-ribulose (carbohydrate degradation) in Vibrio cincinnatiensis DSM 19608.
